FAD biosynthesis in Loktanella atrilutea

Class: Cofactor biosynthesis. Proteins placed by automatic annotation (unreviewed entries).

Sub-pathway: FAD from FMN
Step 1 of 1: FAD synthase (EC 2.7.7.2); riboflavin kinase (EC 2.7.1.26). Genes: SAMN05444339_102367 (A0A1M4X6Y9)
  FMN + ATP + H(+) = FAD + diphosphate [RHEA:17237]
  riboflavin + ATP = FMN + ADP + H(+) [RHEA:14357]
